Tetrahydrofolate interconversion in Acidimicrobium ferrooxidans DSM 10331

Class: One-carbon metabolism. Proteins placed by automatic annotation (unreviewed entries).

Member: glycine hydroxymethyltransferase (EC 2.1.2.1). Genes: glyA (Afer_1805, C7M171)
  (6R)-5,10-methylene-5,6,7,8-tetrahydrofolate + glycine + H2O = (6S)-5,6,7,8-tetrahydrofolate + L-serine [RHEA:15481]
Member: methylenetetrahydrofolate reductase (NADH) (EC 1.5.1.54); methylenetetrahydrofolate reductase [NAD(P)H] (EC 1.5.1.20). Genes: Afer_0324 (C7M2P8)
  (6S)-5-methyl-5,6,7,8-tetrahydrofolate + NAD(+) = (6R)-5,10-methylene-5,6,7,8-tetrahydrofolate + NADH + H(+) [RHEA:19821]
Member: methenyltetrahydrofolate cyclohydrolase (EC 3.5.4.9); methylenetetrahydrofolate dehydrogenase (NADP(+)) (EC 1.5.1.5). Genes: folD (Afer_0323, C7M2P7)
  (6R)-5,10-methenyltetrahydrofolate + H2O = (6R)-10-formyltetrahydrofolate + H(+) [RHEA:23700]
  (6R)-5,10-methylene-5,6,7,8-tetrahydrofolate + NADP(+) = (6R)-5,10-methenyltetrahydrofolate + NADPH [RHEA:22812]
